L-lysine degradation via saccharopine pathway in Chryseobacterium populi

Class: Amino-acid degradation. Proteins placed by automatic annotation (unreviewed entries).

Sub-pathway: glutaryl-CoA from L-lysine
Step 6 of 6: dihydrolipoyllysine-residue succinyltransferase (EC 2.3.1.61). Genes: PMI13_02791 (J3CFN2)
  N(6)-[(R)-dihydrolipoyl]-L-lysyl-[protein] + succinyl-CoA = N(6)-[(R)-S(8)-succinyldihydrolipoyl]-L-lysyl-[protein] + CoA [RHEA:15213]
